GMP biosynthesis in Ehrlichia sennetsu str. Miyayama

Class: Purine metabolism. Proteins placed by automatic annotation (unreviewed entries).

Other members. Genes: guaA (NSE_0887, Q2GCP3)
